Pyruvate fermentation to lactate in Lactiplantibacillus xiangfangensis

Class: Fermentation. Proteins placed by automatic annotation (unreviewed entries).

Sub-pathway: (S)-lactate from pyruvate
Step 1 of 1: L-lactate dehydrogenase (EC 1.1.1.27). Genes: ldh (IV64_GL002763, A0A0R2MBE3), ldh (IV64_GL002327, A0A0R2MGA0)
  (S)-lactate + NAD(+) = pyruvate + NADH + H(+) [RHEA:23444]
